Oxylipin biosynthesis in Oryza sativa

Class: Lipid metabolism. Proteins placed by automatic annotation (unreviewed entries).

Member: linoleate 13S-lipoxygenase (EC 1.13.11.12). Genes: rci-1 (Q9FSE5)
  (9Z,12Z)-octadecadienoate + O2 = (13S)-hydroperoxy-(9Z,11E)-octadecadienoate [RHEA:22780]
  (9Z,12Z,15Z)-octadecatrienoate + O2 = (13S)-hydroperoxy-(9Z,11E,15Z)-octadecatrienoate [RHEA:34495]
